MapMan bin: Phytohormone action > signalling peptides > CRP (cysteine-rich-peptide) category > EPF/EPFL-peptide activity > ERF-peptide receptor (ER)
Species: Oryza sativa Kitaake
Database: MapMan bin assignment (PLAZA 5.0)
Identifier: 11.10.2.3.2
Parent bin: Phytohormone action > signalling peptides > CRP (cysteine-rich-peptide) category > EPF/EPFL-peptide activity

Genes assigned to this bin (3):
- OsKitaake02g354300
- OsKitaake06g019700
- OsKitaake06g072500
